Glyoxylate and dicarboxylate metabolism - Orrella marina
KEGG pathway boz00630
Organism: Orrella marina (Prokaryotes > Bacteria > Betaproteobacteria > Orrella)
Derived from the reference map by orthology, which does not show that the pathway is active here.
Class: Metabolism > Carbohydrate metabolism

## Glyoxylate cycle (module M00012, complete in this genome)
1) Acetyl-CoA + Oxaloacetate <=> Citrate. Citrate + CoA <=> Acetyl-CoA + H2O + Oxaloacetate (R00351, EC 2.3.3.1). Catalysed by citrate synthase: gltA (DBV39_09105), DBV39_17595.
2) Citrate <=> cis-Aconitate. Citrate <=> cis-Aconitate + H2O (R01325, EC 4.2.1.3). Catalysed by aconitate hydratase: acnA (DBV39_18325), acnA (DBV39_09170); aconitate hydratase 2 / 2-methylisocitrate dehydratase: DBV39_09165.
3) cis-Aconitate <=> Isocitrate. Isocitrate <=> cis-Aconitate + H2O (R01900, EC 4.2.1.3). Catalysed by aconitate hydratase: acnA; aconitate hydratase 2 / 2-methylisocitrate dehydratase: DBV39_09165.
4) Isocitrate => Glyoxylate. Isocitrate <=> Succinate + Glyoxylate (R00479, EC 4.1.3.1). Catalysed by isocitrate/methylisocitrate lyase: DBV39_07325.
5) Acetyl-CoA + Glyoxylate <=> (S)-Malate. (S)-Malate + CoA <=> Acetyl-CoA + H2O + Glyoxylate (R00472, EC 2.3.3.9). Catalysed by malate synthase: DBV39_08925.
6) (S)-Malate <=> Oxaloacetate. (S)-Malate + NAD+ <=> Oxaloacetate + NADH + H+ (R00342, EC 1.1.1.37). Catalysed by malate dehydrogenase: DBV39_09140.

## Further reactions
- Acetyl-CoA => Acetoacetyl-CoA. 2 Acetyl-CoA <=> CoA + Acetoacetyl-CoA (R00238, EC 2.3.1.9). Catalysed by acetyl-CoA C-acetyltransferase: DBV39_05170, DBV39_15740, DBV39_03505, DBV39_08500.
- Acetoacetyl-CoA => (R)-3-Hydroxybutanoyl-CoA. (R)-3-Hydroxybutanoyl-CoA + NADP+ <=> Acetoacetyl-CoA + NADPH + H+ (R01977, EC 1.1.1.36). Catalysed by acetoacetyl-CoA reductase: DBV39_09025.
- 2-Phosphoglycolate => Glycolate. 2-Phosphoglycolate + H2O <=> Glycolate + Orthophosphate (R01334, EC 3.1.3.18). Catalysed by phosphoglycolate phosphatase: DBV39_11520, DBV39_13335, DBV39_08850.
- Glycolate + Oxygen <=> Glyoxylate + Hydrogen peroxide (R00475, EC 1.1.3.15). Catalysed by glycolate dehydrogenase FAD-linked subunit: DBV39_01890; glycolate dehydrogenase FAD-binding subunit: DBV39_01895; glycolate dehydrogenase iron-sulfur subunit: DBV39_01900.
- Glyoxylate + L-Glutamate => 2-Oxoglutarate + Glycine. Glycine + 2-Oxoglutarate <=> Glyoxylate + L-Glutamate (R00372, EC 2.6.1.44). Catalysed by alanine-glyoxylate transaminase / serine-glyoxylate transaminase / serine-pyruvate transaminase: DBV39_06355, DBV39_19015.
- Glyoxylate => Glycine. L-Alanine + Glyoxylate <=> Pyruvate + Glycine (R00369, EC 2.6.1.44). Catalysed by alanine-glyoxylate transaminase / serine-glyoxylate transaminase / serine-pyruvate transaminase: DBV39_06355, DBV39_19015.
- Glycine => L-Serine. 5,10-Methylenetetrahydrofolate + Glycine + H2O <=> Tetrahydrofolate + L-Serine (R00945, EC 2.1.2.1). Catalysed by glycine hydroxymethyltransferase: DBV39_07440, glyA (DBV39_17220).
- L-Serine + Glyoxylate <=> Hydroxypyruvate + Glycine (R00588, EC 2.6.1.45). Catalysed by alanine-glyoxylate transaminase / serine-glyoxylate transaminase / serine-pyruvate transaminase: DBV39_06355, DBV39_19015.
- Hydroxypyruvate => D-Glycerate. D-Glycerate + NAD+ <=> Hydroxypyruvate + NADH + H+ (R01388, EC 1.1.1.29, 1.1.1.81). Catalysed by glycerate dehydrogenase: DBV39_09265; glyoxylate/hydroxypyruvate reductase: DBV39_02800.
- Hydroxypyruvate => D-Glycerate. D-Glycerate + NADP+ <=> Hydroxypyruvate + NADPH + H+ (R01392, EC 1.1.1.79, 1.1.1.81). Catalysed by glyoxylate/hydroxypyruvate reductase: DBV39_02800.
- Glycine => Ammonia. Glycine + Tetrahydrofolate + NAD+ <=> 5,10-Methylenetetrahydrofolate + Ammonia + CO2 + NADH + H+ (R01221, EC 1.4.1.27). Catalysed by glycine cleavage system P protein (glycine dehydrogenase): DBV39_12290; dihydrolipoyl dehydrogenase: lpdA (DBV39_09065), DBV39_05435, lpdA (DBV39_03460); glycine cleavage system T protein (aminomethyltransferase): gcvT (DBV39_12300); glycine cleavage system H protein: gcvH (DBV39_12295).
- Formate <=> CO2. Formate + NAD+ <=> H+ + CO2 + NADH (R00519, EC 1.17.1.9). Catalysed by formate dehydrogenase iron-sulfur subunit: DBV39_15700; formate dehydrogenase subunit delta: DBV39_15710.
- Glycolate <=> Glyoxylate. Glycolate + NADP+ <=> Glyoxylate + NADPH + H+ (R00465, EC 1.1.1.79). Catalysed by glyoxylate/hydroxypyruvate reductase: DBV39_02800.
- Glycolate => Glyoxylate. Glycolate + Acceptor <=> Glyoxylate + Reduced acceptor (R00476, EC 1.1.99.14). Catalysed by glycolate dehydrogenase FAD-linked subunit: DBV39_01890; glycolate dehydrogenase FAD-binding subunit: DBV39_01895; glycolate dehydrogenase iron-sulfur subunit: DBV39_01900.
- Glycolate <=> Glyoxylate. Glycolate + NAD+ <=> Glyoxylate + NADH + H+ (R00717, EC 1.1.1.29). Catalysed by glycerate dehydrogenase: DBV39_09265.
- D-Glycerate => 2-Phospho-D-glycerate. D-Glycerate + ATP <=> 2-Phospho-D-glycerate + ADP (R08572, EC 2.7.1.165). Catalysed by glycerate 2-kinase: DBV39_17705.
- Acetate => Acetyl-CoA. ATP + Acetate + CoA <=> AMP + Diphosphate + Acetyl-CoA (R00235, EC 6.2.1.1). Catalysed by acetyl-CoA synthetase: DBV39_03395, DBV39_03430, DBV39_08565, acs (DBV39_08640), DBV39_09355.
- N-Formylderivatives => Formate. N-Formyl-L-glutamate + H2O <=> Formate + L-Glutamate (R00525, EC 3.5.1.68). Catalysed by N-formylglutamate deformylase: hutG (DBV39_14935).
- N-Formylderivatives => Formate. 10-Formyltetrahydrofolate + H2O <=> Formate + Tetrahydrofolate (R00944, EC 3.5.1.10). Catalysed by formyltetrahydrofolate deformylase: purU (DBV39_08020).
- meso-Tartaric acid <=> 2-Hydroxy-3-oxosuccinate. meso-Tartaric acid + NAD+ <=> 2-Hydroxy-3-oxosuccinate + NADH + H+ (R02545, EC 1.1.1.93). Catalysed by tartrate dehydrogenase/decarboxylase / D-malate dehydrogenase: DBV39_05500, DBV39_18710.
- (R,R)-Tartaric acid <=> 2-Hydroxy-3-oxosuccinate. (R,R)-Tartaric acid + NAD+ <=> 2-Hydroxy-3-oxosuccinate + NADH + H+ (R06180, EC 1.1.1.93). Catalysed by tartrate dehydrogenase/decarboxylase / D-malate dehydrogenase: DBV39_05500, DBV39_18710.

## Modules complete in this genome
- Glyoxylate cycle (M00012)
- Glycine cleavage system (M00621)
